Anaplerotic Reactions in Rhodovibrio salinarum DSM 9154
Subsystem of EMBL GEMs Rhodovibrio salinarum DSM 9154, a genome-scale metabolic model of Rhodovibrio salinarum DSM 9154. It holds 5 reactions and 7 genes.
The model file names no subsystems; reactions are grouped by the subsystem or pathway that their identifiers have in BiGG, VMH, KEGG or MetaCyc, so a group may be only a fragment of its pathway.

1. Malate synthase (MALS), EC 2.3.3.9
   Acetyl-CoA + Glyoxylate + H2O → CoA + H+ + L-Malate  (cytosol)
   Genes: WP_027287093.1

2. Malic enzyme (NADP) (ME2), EC 1.1.1.40
   L-Malate + NADP+ → CO2 + NADPH + Pyruvate  (cytosol)
   Genes: WP_027287486.1 or WP_081728913.1

3. Inorganic diphosphatase (PPA), EC 3.6.1.1
   H2O + Diphosphate → H+ + 2 Phosphate  (cytosol)
   Genes: WP_027288184.1 or WP_027289036.1 or WP_081728712.1

4. Inorganic triphosphatase (PPA2), EC 3.6.1.25
   H2O + Inorganic triphosphate → H+ + Phosphate + Diphosphate  (cytosol)
   Genes: WP_027289036.1 or WP_081728712.1

5. Phosphoenolpyruvate carboxykinase (PPCK), EC 4.1.1.49
   ATP + Oxaloacetate → ADP + CO2 + Phosphoenolpyruvate  (cytosol)
   Genes: WP_027287585.1